Organism: Belliella baltica DSM 15883. Proteins placed by automatic annotation (unreviewed entries).

Sub-pathway: L-threonine from L-aspartate
Step 1 of 5: aspartate kinase (EC 2.7.2.4). Genes: Belba_1151 (I3Z3G8), Belba_1601 (I3Z4P0)
  L-aspartate + ATP = 4-phospho-L-aspartate + ADP [RHEA:23776]
Step 1 of 5: aspartate kinase (EC 2.7.2.4); homoserine dehydrogenase (EC 1.1.1.3). Genes: Belba_1350 (I3Z406)
  L-aspartate + ATP = 4-phospho-L-aspartate + ADP [RHEA:23776]
  L-homoserine + NAD(+) = L-aspartate 4-semialdehyde + NADH + H(+) [RHEA:15757]
  L-homoserine + NADP(+) = L-aspartate 4-semialdehyde + NADPH + H(+) [RHEA:15761]
Step 2 of 5: aspartate-semialdehyde dehydrogenase (EC 1.2.1.11). Genes: asd (Belba_0743, I3Z2C8)
  L-aspartate 4-semialdehyde + phosphate + NADP(+) = 4-phospho-L-aspartate + NADPH + H(+) [RHEA:24284]
Step 3 of 5: homoserine dehydrogenase (EC 1.1.1.3). Genes: Belba_3576 (I3ZA06)
  L-homoserine + NADP(+) = L-aspartate 4-semialdehyde + NADPH + H(+) [RHEA:15761]
Step 4 of 5: homoserine kinase (EC 2.7.1.39). Genes: thrB (Belba_1349, I3Z405)
  L-homoserine + ATP = O-phospho-L-homoserine + ADP + H(+) [RHEA:13985]
Step 5 of 5: threonine synthase (EC 4.2.3.1). Genes: Belba_1348 (I3Z404)
  O-phospho-L-homoserine + H2O = L-threonine + phosphate [RHEA:10840]

Pathway: L-threonine biosynthesis (amino-acid biosynthesis) in Belliella baltica DSM 15883.
